GDP-L-fucose biosynthesis via de novo pathway in Brachypodium distachyon

Class: Nucleotide-sugar biosynthesis. Proteins placed by automatic annotation (unreviewed entries).

Sub-pathway: GDP-L-fucose from GDP-alpha-D-mannose
Step 2 of 2: GDP-L-fucose synthase (EC 1.1.1.271). Genes: LOC100839279 (I1GVL8)
  GDP-beta-L-fucose + NADP(+) = GDP-4-dehydro-alpha-D-rhamnose + NADPH + H(+) [RHEA:18885]
